One subsystem of EMBL GEMs Salinicoccus qingdaonensis CGMCC 1 8895, a genome-scale metabolic model of Salinicoccus qingdaonensis CGMCC 1 8895: 5 reactions and 5 genes.
The model file names no subsystems; reactions are grouped by the subsystem or pathway that their identifiers have in BiGG, VMH, KEGG or MetaCyc, so a group may be only a fragment of its pathway.

1. Malic enzyme (NAD), EC 1.1.1.39
   L-Malate + NAD+ -> CO2 + NADH + Pyruvate  (cytosol)
   Genes: WP_092985662.1

2. Malic enzyme (NADP), EC 1.1.1.40
   L-Malate + NADP+ -> CO2 + NADPH + Pyruvate  (cytosol)
   Genes: WP_092985662.1

3. Inorganic diphosphatase, EC 3.6.1.1
   H2O + Diphosphate -> H+ + 2 Phosphate  (cytosol)
   Genes: WP_092984203.1 or WP_092985656.1 or WP_092987592.1

4. Inorganic triphosphatase, EC 3.6.1.25
   H2O + Inorganic triphosphate -> H+ + Phosphate + Diphosphate  (cytosol)
   Genes: WP_092985656.1 or WP_092987592.1

5. Phosphoenolpyruvate carboxykinase, EC 4.1.1.49
   ATP + Oxaloacetate -> ADP + CO2 + Phosphoenolpyruvate  (cytosol)
   Genes: WP_092986617.1

Subsystem: Anaplerotic Reactions